L-arginine biosynthesis in Pseudooceanicola spongiae

Class: Amino-acid biosynthesis. Proteins placed by automatic annotation (unreviewed entries).

Sub-pathway: N(2)-acetyl-L-ornithine from L-glutamate
Step 1 of 4: amino-acid N-acetyltransferase (EC 2.3.1.1); glutamate N-acetyltransferase (EC 2.3.1.35). Genes: argJ (F3W81_15335, A0A7L9WP42)
  L-glutamate + acetyl-CoA = N-acetyl-L-glutamate + CoA + H(+) [RHEA:24292]
  N(2)-acetyl-L-ornithine + L-glutamate = N-acetyl-L-glutamate + L-ornithine [RHEA:15349]
Step 2 of 4: acetylglutamate kinase (EC 2.7.2.8). Genes: argB (F3W81_19825, A0A7L9WUW6)
  N-acetyl-L-glutamate + ATP = N-acetyl-L-glutamyl 5-phosphate + ADP [RHEA:14629]
Step 3 of 4: N-acetyl-gamma-glutamyl-phosphate reductase (EC 1.2.1.38). Genes: argC (F3W81_02855, A0A7L9WIS8)
  N-acetyl-L-glutamate 5-semialdehyde + phosphate + NADP(+) = N-acetyl-L-glutamyl 5-phosphate + NADPH + H(+) [RHEA:21588]

Sub-pathway: carbamoyl phosphate from bicarbonate
Step 1 of 1: carbamoyl-phosphate synthase (glutamine-hydrolyzing) (EC 6.3.5.5). Genes: carA (F3W81_09500, A0A7L9WMG6)
  hydrogencarbonate + L-glutamine + 2 ATP + H2O = carbamoyl phosphate + L-glutamate + 2 ADP + phosphate + 2 H(+) [RHEA:18633]
  L-glutamine + H2O = L-glutamate + NH4(+) [RHEA:15889]
Step 1 of 1: carbamoyl-phosphate synthase (glutamine-hydrolyzing) (EC 6.3.5.5); carbamoyl-phosphate synthase (ammonia) (EC 6.3.4.16). Genes: carB (F3W81_10730, A0A7L9WPA5)
  hydrogencarbonate + L-glutamine + 2 ATP + H2O = carbamoyl phosphate + L-glutamate + 2 ADP + phosphate + 2 H(+) [RHEA:18633]
  hydrogencarbonate + NH4(+) + 2 ATP = carbamoyl phosphate + 2 ADP + phosphate + 2 H(+) [RHEA:18029]

Sub-pathway: L-arginine from L-ornithine and carbamoyl phosphate
Step 2 of 3: argininosuccinate synthase (EC 6.3.4.5). Genes: argG (F3W81_15200, A0A7L9WNT0)
  L-citrulline + L-aspartate + ATP = 2-(N(omega)-L-arginino)succinate + AMP + diphosphate + H(+) [RHEA:10932]
Step 3 of 3: argininosuccinate lyase (EC 4.3.2.1). Genes: argH (F3W81_20160, A0A7L9WSK4)
  2-(N(omega)-L-arginino)succinate = fumarate + L-arginine [RHEA:24020]
